L-arginine biosynthesis in Saccharibacillus brassicae

Class: Amino-acid biosynthesis. Proteins placed by automatic annotation (unreviewed entries).

Sub-pathway: N(2)-acetyl-L-ornithine from L-glutamate
Step 1 of 4: amino-acid N-acetyltransferase (EC 2.3.1.1); glutamate N-acetyltransferase (EC 2.3.1.35). Genes: argJ (FFV09_08210, A0A4Y6UWS7)
  L-glutamate + acetyl-CoA = N-acetyl-L-glutamate + CoA + H(+) [RHEA:24292]
  N(2)-acetyl-L-ornithine + L-glutamate = N-acetyl-L-glutamate + L-ornithine [RHEA:15349]
Step 2 of 4: acetylglutamate kinase (EC 2.7.2.8). Genes: argB (FFV09_08205, A0A4Y6UW27)
  N-acetyl-L-glutamate + ATP = N-acetyl-L-glutamyl 5-phosphate + ADP [RHEA:14629]
Step 3 of 4: N-acetyl-gamma-glutamyl-phosphate reductase (EC 1.2.1.38). Genes: argC (FFV09_08215, A0A4Y6UT17)
  N-acetyl-L-glutamate 5-semialdehyde + phosphate + NADP(+) = N-acetyl-L-glutamyl 5-phosphate + NADPH + H(+) [RHEA:21588]
Step 4 of 4: acetylornithine transaminase (EC 2.6.1.11). Genes: argD (FFV09_08200, A0A4Y6UT40)
  N(2)-acetyl-L-ornithine + 2-oxoglutarate = N-acetyl-L-glutamate 5-semialdehyde + L-glutamate [RHEA:18049]

Sub-pathway: carbamoyl phosphate from bicarbonate
Step 1 of 1: carbamoyl-phosphate synthase (glutamine-hydrolyzing) (EC 6.3.5.5). Genes: carA (FFV09_02690, A0A4Y6UU05), carA (FFV09_20035, A0A4Y6UYX2)
  hydrogencarbonate + L-glutamine + 2 ATP + H2O = carbamoyl phosphate + L-glutamate + 2 ADP + phosphate + 2 H(+) [RHEA:18633]
  L-glutamine + H2O = L-glutamate + NH4(+) [RHEA:15889]
Step 1 of 1: carbamoyl-phosphate synthase (glutamine-hydrolyzing) (EC 6.3.5.5); carbamoyl-phosphate synthase (ammonia) (EC 6.3.4.16). Genes: carB (FFV09_02685, A0A4Y6UV29)
  hydrogencarbonate + L-glutamine + 2 ATP + H2O = carbamoyl phosphate + L-glutamate + 2 ADP + phosphate + 2 H(+) [RHEA:18633]
  hydrogencarbonate + NH4(+) + 2 ATP = carbamoyl phosphate + 2 ADP + phosphate + 2 H(+) [RHEA:18029]

Sub-pathway: L-arginine from L-ornithine and carbamoyl phosphate
Step 2 of 3: argininosuccinate synthase (EC 6.3.4.5). Genes: argG (FFV09_08190, A0A4Y6UX13)
  L-citrulline + L-aspartate + ATP = 2-(N(omega)-L-arginino)succinate + AMP + diphosphate + H(+) [RHEA:10932]
Step 3 of 3: argininosuccinate lyase (EC 4.3.2.1). Genes: argH (FFV09_08185, A0A4Y6UWN1)
  2-(N(omega)-L-arginino)succinate = fumarate + L-arginine [RHEA:24020]

Not placed at a step:
Other members. Genes: argR (FFV09_01195, A0A4Y6UPN6)
